Folate Metabolism in Bacillus horneckiae FJAT 2351
Subsystem of EMBL GEMs Bacillus horneckiae FJAT 2351, a genome-scale metabolic model of Bacillus horneckiae FJAT 2351. It holds 10 reactions and 9 genes.
The model file names no subsystems; reactions are grouped by the subsystem or pathway that their identifiers have in BiGG, VMH, KEGG or MetaCyc, so a group may be only a fragment of its pathway.

1. Formate-tetrahydrofolate ligase (FTHFLi), EC 6.3.4.3
   ATP + Formate + 5,6,7,8-Tetrahydrofolate → 10-Formyltetrahydrofolate + ADP + Phosphate  (cytosol)
   Genes: WP_066395234.1

2. Methenyltetrahydrofolate cyclohydrolase (MTHFC), EC 3.5.4.9
   H2O + 5,10-Methenyltetrahydrofolate ⇌ 10-Formyltetrahydrofolate + H+  (cytosol)
   Genes: WP_066395234.1 or WP_066395820.1

3. Glycolaldehyde dehydrogenase (GCALDD), EC 1.2.1.21
   Glycolaldehyde + H2O + NAD+ → Glycolate + 2 H+ + NADH  (cytosol)
   Genes: WP_066394371.1 or WP_066394664.1

4. 2-amino-4-hydroxy-6-hydroxymethyldihydropteridine diphosphokinase (HPPK)
   ATP + 2 Amino 4 hydroxy 6 hydroxymethyl 7 8 dihydropteridine → AMP + H+ + 2 Amino 4 hydroxy 6 hydroxymethyl 7 8 dihydropteridine diphosphate  (cytosol)
   Genes: WP_066399056.1

5. Dihydropteroate synthase (FOLD3), EC 2.5.1.15
   4-Aminobenzoate + 2 Amino 4 hydroxy 6 hydroxymethyl 7 8 dihydropteridine diphosphate → Dihydropteroate + Diphosphate  (cytosol)
   Genes: WP_066399051.1

6. Methylenetetrahydrofolate dehydrogenase (NADP) (MTHFD), EC 1.5.1.5
   5,10-Methylenetetrahydrofolate + NADP+ ⇌ 5,10-Methenyltetrahydrofolate + NADPH  (cytosol)
   Genes: WP_066395820.1

7. Tetrahydrofolate aminomethyltransferase (THFAT), EC 2.1.2.10
   H2O + 5,10-Methenyltetrahydrofolate → 5-Formyltetrahydrofolate + H+  (cytosol)
   Genes: WP_066398291.1

8. Aminomethyltransferase (FOMETRi), EC 2.1.2.10
   5-Formyltetrahydrofolate + H+ → H2O + 5,10-Methenyltetrahydrofolate  (cytosol)
   Genes: WP_066399405.1

9. Dihydrofolate reductase (DHFOR2)
   7,8-Dihydrofolate + NADP+ ⇌ NADPH + Folate  (cytosol)
   Genes: WP_066395176.1

10. Folate reductase (FOLR2), EC 1.5.1.3
   NADPH + Folate → 7,8-Dihydrofolate + NADP+  (cytosol)

Genes: WP_066395176.1, WP_066399051.1, WP_066399405.1, WP_066395234.1, WP_066394371.1, WP_066394664.1, WP_066399056.1, WP_066395820.1, WP_066398291.1